# Phytohormone action > auxin > biosynthesis > indole-3-pyruvic acid (IPyA) pathway > tryptophan aminotransferase

Organism: Chenopodium quinoa
Source: MapMan bin assignment (MapMan store resource 546)

Genes assigned to this bin (2):
- aur62028746-ra
- aur62008169-ra

Identifier: 11.2.1.1.1
Parent bin: Phytohormone action > auxin > biosynthesis > indole-3-pyruvic acid (IPyA) pathway
